Organism: Homo sapiens

Predicted complexes listed under this subunit:
EPM2AIP1, [this subunit] [hu.MAP3]

Subunit: RAB24